Pathway: Pyruvate metabolism - Rickettsia monacensis
KEGG pathway rmc00620
Organism: Rickettsia monacensis (Prokaryotes > Bacteria > Alphaproteobacteria > Rickettsia)
Derived from the reference map by orthology, which does not show that the pathway is active here.
Class: Metabolism > Carbohydrate metabolism

Pyruvate oxidation, pyruvate => acetyl-CoA (module M00307, complete in this genome)
Step 1: Pyruvate + Thiamin diphosphate => 2-(alpha-Hydroxyethyl)thiamine diphosphate. Pyruvate + Thiamin diphosphate <=> 2-(alpha-Hydroxyethyl)thiamine diphosphate + CO2 (R00014, EC 1.2.4.1). Catalysed by pyruvate dehydrogenase E1 component subunit alpha: acoA (RMONA_04130); pyruvate dehydrogenase E1 component subunit beta: acoB (RMONA_04135).
Step 2: 2-(alpha-Hydroxyethyl)thiamine diphosphate + Enzyme N6-(lipoyl)lysine <=> [Dihydrolipoyllysine-residue acetyltransferase] S-acetyldihydrolipoyllysine + Thiamin diphosphate (R03270, EC 1.2.4.1). Catalysed by pyruvate dehydrogenase E1 component subunit alpha: acoA; pyruvate dehydrogenase E1 component subunit beta: acoB.
Step 3: [Dihydrolipoyllysine-residue acetyltransferase] S-acetyldihydrolipoyllysine <=> Acetyl-CoA + Enzyme N6-(dihydrolipoyl)lysine. Acetyl-CoA + Enzyme N6-(dihydrolipoyl)lysine <=> CoA + [Dihydrolipoyllysine-residue acetyltransferase] S-acetyldihydrolipoyllysine (R02569, EC 2.3.1.12). Catalysed by pyruvate dehydrogenase E2 component (dihydrolipoyllysine-residue acetyltransferase): pdhC (RMONA_06570).
  Alternative to steps 1-3: Pyruvate => Acetyl-CoA. Pyruvate + CoA + NAD+ <=> Acetyl-CoA + CO2 + NADH + H+ (R00209, EC 1.2.1.104). Catalysed by pyruvate dehydrogenase E1 component subunit alpha: acoA; pyruvate dehydrogenase E1 component subunit beta: acoB; dihydrolipoyl dehydrogenase: lpd3 (RMONA_04915), lpd (RMONA_01070); pyruvate dehydrogenase E2 component (dihydrolipoyllysine-residue acetyltransferase): pdhC.
Step 4: Enzyme N6-(dihydrolipoyl)lysine <=> Enzyme N6-(lipoyl)lysine. Enzyme N6-(dihydrolipoyl)lysine + NAD+ <=> Enzyme N6-(lipoyl)lysine + NADH + H+ (R07618, EC 1.8.1.4). Catalysed by dihydrolipoyl dehydrogenase: lpd3, lpd.

CAM (Crassulacean acid metabolism), light (module M00169, complete in this genome)
Step 1: (S)-Malate <=> Pyruvate + CO2. (S)-Malate + NADP+ <=> Pyruvate + CO2 + NADPH + H+ (R00216, EC 1.1.1.40). Catalysed by malate dehydrogenase (oxaloacetate-decarboxylating)(NADP+): tme (RMONA_05480).
Step 2: Pyruvate <=> Phosphoenolpyruvate. ATP + Pyruvate + Orthophosphate <=> AMP + Phosphoenolpyruvate + Diphosphate (R00206, EC 2.7.9.1). Catalysed by pyruvate, orthophosphate dikinase: ppdK (RMONA_06675).

Further reactions
  Oxaloacetate <=> (S)-Malate. (S)-Malate + NAD+ <=> Oxaloacetate + NADH + H+ (R00342, EC 1.1.1.37). Catalysed by malate dehydrogenase: mdh (RMONA_05880).
  Acetyl-CoA => Acetoacetyl-CoA. 2 Acetyl-CoA <=> CoA + Acetoacetyl-CoA (R00238, EC 2.3.1.9). Catalysed by acetyl-CoA C-acetyltransferase: phbA (RMONA_03085).
  (S)-Malate <=> Fumarate. (S)-Malate <=> Fumarate + H2O (R01082, EC 4.2.1.2). Catalysed by fumarate hydratase, class II: fumC (RMONA_08255).

Modules complete in this genome
  Pyruvate oxidation, pyruvate => acetyl-CoA (M00307)
  CAM (Crassulacean acid metabolism), light (M00169)
